Coenzyme metabolism > prenylquinone biosynthesis > solanesyl diphosphate synthase activities > trans-long-chain prenyl diphosphate synthase (PPPS)
Chenopodium quinoa, MapMan bin assignment (MapMan store resource 546)

Identifier: 7.8.2.2
Parent bin: Coenzyme metabolism > prenylquinone biosynthesis > solanesyl diphosphate synthase activities

Genes assigned to this bin (4):
aur62041868-ra, aur62002688-ra, aur62030144-ra, aur62043008-ra
